XMP biosynthesis via de novo pathway in [Actinobacillus] rossii

Class: Purine metabolism. Proteins placed by automatic annotation (unreviewed entries).

Sub-pathway: XMP from IMP
Step 1 of 1: IMP dehydrogenase (EC 1.1.1.205). Genes: guaB (NCTC10801_01574, A0A380TTR6)
  IMP + NAD(+) + H2O = XMP + NADH + H(+) [RHEA:11708]
